GMP biosynthesis in Paracidovorax konjaci

Class: Purine metabolism. Proteins placed by automatic annotation (unreviewed entries).

Sub-pathway: GMP from XMP (L-Gln route)
Step 1 of 1: GMP synthase (glutamine-hydrolyzing) (EC 6.3.5.2). Genes: guaA (SAMN04489710_110152, A0A1I1WPY0)
  XMP + L-glutamine + ATP + H2O = GMP + L-glutamate + AMP + diphosphate + 2 H(+) [RHEA:11680]
